# Cyb5b
Organism: Rattus norvegicus (translated from human by orthology)
Evidence: text mining, prediction, high-throughput screens or automatic expansion of pathway diagrams; not curated as such by hand
Identifier: P04166
Protein name: Cytochrome b5 type B

Text-mined or predicted regulation:
- Transcription factors without a cited paper, each regulates transcription of Cyb5b: A0A8I5ZMQ8 [ARACNe-GTEx, PAZAR, DoRothEA confidence D]; Brf2, Nfya, Nfyb [ReMap, DoRothEA confidence D]; Egr1, Ets1, Fos, Foxa1, Gata2, Gata3, Hnf4a, Prdm14, Runx1, Spi1, Tal1, Tfap2c [PAZAR, DoRothEA confidence D]; Srebf1 [ENCODE-proximal, ReMap, DoRothEA confidence D]